A KEGG organism pathway
Organism: Sulfurimonas autotrophica (Prokaryotes > Bacteria > Campylobacterota > Sulfurimonas)
Projected from a reference pathway through KEGG orthologs, so not all of it need apply to this organism.

[Reaction sequence 1]
1) UMP <=> UDP. ATP + UMP <=> ADP + UDP (R00158, EC 2.7.4.22). Catalysed by uridylate kinase: Saut_0736.
2) UDP <=> UTP. ATP + UDP <=> ADP + UTP (R00156, EC 2.7.4.6). Catalysed by nucleoside-diphosphate kinase: Saut_0512.
3) UTP => CTP. ATP + UTP + Ammonia <=> ADP + Orthophosphate + CTP (R00571, EC 6.3.4.2). Catalysed by CTP synthase: Saut_2142. Alternatively: ATP + UTP + L-Glutamine + H2O <=> ADP + Orthophosphate + CTP + L-Glutamate (R00573, EC 6.3.4.2). Catalysed by CTP synthase: Saut_2142.
4) CTP <=> CDP. ATP + CDP <=> ADP + CTP (R00570, EC 2.7.4.6). Catalysed by nucleoside-diphosphate kinase: Saut_0512.

[Reaction sequence 2]
1) ADP => dADP. dADP + Thioredoxin disulfide + H2O <=> Thioredoxin + ADP (R02017, EC 1.17.4.1). Catalysed by ribonucleoside-diphosphate reductase alpha chain: Saut_2157; ribonucleoside-diphosphate reductase beta chain: Saut_0009.
2) dADP => dATP. ATP + dADP <=> ADP + dATP (R01137, EC 2.7.4.6). Catalysed by nucleoside-diphosphate kinase: Saut_0512.
3) New starting compound: GDP => dGDP. dGDP + Thioredoxin disulfide + H2O <=> GDP + Thioredoxin (R02019, EC 1.17.4.1). Catalysed by ribonucleoside-diphosphate reductase alpha chain: Saut_2157; ribonucleoside-diphosphate reductase beta chain: Saut_0009.
4) dGDP => dGTP. ATP + dGDP <=> ADP + dGTP (R01857, EC 2.7.4.6). Catalysed by nucleoside-diphosphate kinase: Saut_0512.
5) New starting compound: CDP => dCDP. dCDP + Thioredoxin disulfide + H2O <=> Thioredoxin + CDP (R02024, EC 1.17.4.1). Catalysed by ribonucleoside-diphosphate reductase alpha chain: Saut_2157; ribonucleoside-diphosphate reductase beta chain: Saut_0009.
6) dCDP <=> dCTP. ATP + dCDP <=> ADP + dCTP (R02326, EC 2.7.4.6). Catalysed by nucleoside-diphosphate kinase: Saut_0512.
7) New starting compound: UDP => dUDP. dUDP + Thioredoxin disulfide + H2O <=> Thioredoxin + UDP (R02018, EC 1.17.4.1). Catalysed by ribonucleoside-diphosphate reductase alpha chain: Saut_2157; ribonucleoside-diphosphate reductase beta chain: Saut_0009.
8) dUDP <=> dUTP. ATP + dUDP <=> ADP + dUTP (R02331, EC 2.7.4.6). Catalysed by nucleoside-diphosphate kinase: Saut_0512.

[Reaction sequence 3]
1) L-Glutamine => Carbamoyl phosphate. 2 ATP + L-Glutamine + HCO3- + H2O <=> 2 ADP + Orthophosphate + L-Glutamate + Carbamoyl phosphate (R00575, EC 6.3.5.5). Catalysed by carbamoyl-phosphate synthase large subunit: Saut_1480; carbamoyl-phosphate synthase small subunit: Saut_1966.
2) Carbamoyl phosphate => N-Carbamoyl-L-aspartate. Carbamoyl phosphate + L-Aspartate <=> Orthophosphate + N-Carbamoyl-L-aspartate (R01397, EC 2.1.3.2). Catalysed by aspartate carbamoyltransferase catalytic subunit: Saut_1659.
3) N-Carbamoyl-L-aspartate <=> (S)-Dihydroorotate. (S)-Dihydroorotate + H2O <=> N-Carbamoyl-L-aspartate (R01993, EC 3.5.2.3). Catalysed by dihydroorotase: Saut_1004, Saut_0649.
4) (S)-Dihydroorotate <=> Orotate. (S)-Dihydroorotate + Quinone <=> Orotate + Hydroquinone (R01868, EC 1.3.5.2). Catalysed by dihydroorotate dehydrogenase: Saut_0932.
5) Orotate + 5-Phospho-alpha-D-ribose 1-diphosphate <=> Orotidine 5'-phosphate. Orotidine 5'-phosphate + Diphosphate <=> Orotate + 5-Phospho-alpha-D-ribose 1-diphosphate (R01870, EC 2.4.2.10). Catalysed by orotate phosphoribosyltransferase: Saut_2140.
6) Orotidine 5'-phosphate => UMP. Orotidine 5'-phosphate <=> UMP + CO2 (R00965, EC 4.1.1.23). Catalysed by orotidine-5'-phosphate decarboxylase: Saut_1470.

[Reaction sequence 4 (genes listed for only part of it)]
1) UDP => dUDP. Reaction R02018 (Saut_2157, Saut_0009), as in step 7 of reaction sequence 2.
2) dUDP <=> dUTP. Reaction R02331 (Saut_0512), as in step 8 of reaction sequence 2.
3) dUTP => dUMP. Reaction R02100. No gene is listed for this step.
4) dUMP => dTMP. 5,10-Methylenetetrahydrofolate + dUMP + NADPH + H+ <=> Tetrahydrofolate + dTMP + NADP+ (R06613, EC 2.1.1.148). Catalysed by thymidylate synthase (FAD): Saut_0012.
5) dTMP => dTDP. ATP + dTMP <=> ADP + dTDP (R02094, EC 2.7.4.9). Catalysed by dTMP kinase: Saut_1100.
6) dTDP <=> dTTP. ATP + dTDP <=> ADP + dTTP (R02093, EC 2.7.4.6). Catalysed by nucleoside-diphosphate kinase: Saut_0512.

[Further reactions]
UMP => Uridine. UMP + H2O <=> Uridine + Orthophosphate (R00963, EC 3.1.3.5). Catalysed by 5'-nucleotidase: Saut_1187; 5'/3'-nucleotidase: 5'-nucleotidase (Saut_0612).
Uridine <=> Uracil. Uridine + Orthophosphate <=> Uracil + alpha-D-Ribose 1-phosphate (R01876, EC 2.4.2.2). Catalysed by purine/pyrimidine-nucleoside phosphorylase: Saut_2164.
dUMP => dUDP. ATP + dUMP <=> ADP + dUDP (R02098, EC 2.7.4.9). Catalysed by dTMP kinase: Saut_1100.
dUMP => Deoxyuridine. dUMP + H2O <=> Deoxyuridine + Orthophosphate (R02102, EC 3.1.3.5). Catalysed by 5'-nucleotidase: Saut_1187; 5'/3'-nucleotidase: 5'-nucleotidase.
dTMP => Thymidine. dTMP + H2O <=> Thymidine + Orthophosphate (R01569, EC 3.1.3.5). Catalysed by 5'-nucleotidase: Saut_1187; 5'/3'-nucleotidase: 5'-nucleotidase.
Thymidine <=> Thymine + 2-Deoxy-D-ribose 1-phosphate. Thymidine + Orthophosphate <=> Thymine + 2-Deoxy-D-ribose 1-phosphate (R01570, EC 2.4.2.2). Catalysed by purine/pyrimidine-nucleoside phosphorylase: Saut_2164.
dTTP => dTMP. dTTP + H2O <=> dTMP + Diphosphate (R11323, EC 3.6.1.-). Catalysed by nucleoside triphosphate pyrophosphatase: Saut_1884.
UTP => UMP. UTP + H2O <=> UMP + Diphosphate (R00662, EC 3.6.1.-). Catalysed by nucleoside triphosphate pyrophosphatase: Saut_1884.
UTP => dUTP. UTP + Formate <=> dUTP + CO2 + H2O (R11635, EC 1.1.98.6). Catalysed by ribonucleoside-triphosphate reductase (formate): Saut_0256.
CTP => CMP. CTP + H2O <=> CMP + Diphosphate (R00515, EC 3.6.1.-). Catalysed by nucleoside triphosphate pyrophosphatase: Saut_1884.
Cytosine <=> Cytidine. Cytidine + Orthophosphate <=> Cytosine + alpha-D-Ribose 1-phosphate (R02296, EC 2.4.2.2). Catalysed by purine/pyrimidine-nucleoside phosphorylase: Saut_2164.
CMP => Cytidine. CMP + H2O <=> Cytidine + Orthophosphate (R00511, EC 3.1.3.5). Catalysed by 5'-nucleotidase: Saut_1187; 5'/3'-nucleotidase: 5'-nucleotidase.
dCMP => dUMP. dCMP + H2O <=> dUMP + Ammonia (R01663, EC 3.5.4.12). Catalysed by dCMP deaminase: Saut_2029.
dCMP => Deoxycytidine. dCMP + H2O <=> Deoxycytidine + Orthophosphate (R01664, EC 3.1.3.5). Catalysed by 5'-nucleotidase: Saut_1187; 5'/3'-nucleotidase: 5'-nucleotidase.
2'-Deoxy-5-hydroxymethylcytidine-5'-diphosphate => 2'-Deoxy-5-hydroxymethylcytidine-5'-triphosphate. 2'-Deoxy-5-hydroxymethylcytidine-5'-diphosphate + ATP <=> 2'-Deoxy-5-hydroxymethylcytidine-5'-triphosphate + ADP (R00139, EC 2.7.4.6). Catalysed by nucleoside-diphosphate kinase: Saut_0512.
CTP => dCTP. CTP + Formate <=> dCTP + CO2 + H2O (R11636, EC 1.1.98.6). Catalysed by ribonucleoside-triphosphate reductase (formate): Saut_0256.
2',3'-Cyclic UMP => 3'-UMP. 2',3'-Cyclic UMP + H2O <=> 3'-UMP (R03538, EC 3.1.4.16). Catalysed by 2',3'-cyclic-nucleotide 2'-phosphodiesterase: Saut_0596.
3'-UMP => Uridine. 3'-UMP + H2O <=> Uridine + Orthophosphate (R01877, EC 3.1.3.6). Catalysed by 5'/3'-nucleotidase: 5'-nucleotidase.
2',3'-Cyclic CMP => 3'-CMP. 2',3'-Cyclic CMP + H2O <=> 3'-CMP (R03929, EC 3.1.4.16). Catalysed by 2',3'-cyclic-nucleotide 2'-phosphodiesterase: Saut_0596.
3'-CMP => Cytidine. 3'-CMP + H2O <=> Cytidine + Orthophosphate (R02370, EC 3.1.3.6). Catalysed by 5'/3'-nucleotidase: 5'-nucleotidase.

This pathway is Pyrimidine metabolism - Sulfurimonas autotrophica.
KEGG pathway sua00240
Class: Metabolism > Nucleotide metabolism

[Modules complete in this genome]
Pyrimidine ribonucleotide biosynthesis, UMP => UDP/UTP,CDP/CTP (M00052)
Deoxyribonucleotide biosynthesis, ADP/GDP/CDP/UDP => dATP/dGTP/dCTP/dUTP (M00053)
